Organism: Fraxinus excelsior (European ash)

Inferred computationally, by protein orthology, from the curated rice pathway; names of forms and residue numbers follow that pathway's proteins.

Steps in order:

(1) ent-copalyl diphosphate synthase
geranylgeranyl diphosphate => ent-copalyl diphosphate
Takes place in: plastid stroma
Catalyst: Ent-copalyl diphosphate synthase [chloroplast], ent-copalyl diphosphate synthase activity (EC 5.5.1.13)
Where:
  geranylgeranyl diphosphate = 2-trans,6-trans,10-trans-geranylgeranyl diphosphate
  ent-copalyl diphosphate = 5beta,9alpha,10alpha-labda-8(20),13-dien-15-yl diphosphate
  Ent-copalyl diphosphate synthase = any of FRAEX38873_v2_000303260, Homologues of ent-kaurene synthase
  Homologues of ent-kaurene synthase = any of FRAEX38873_v2_000179140, FRAEX38873_v2_000333420, FRAEX38873_v2_000027270, FRAEX38873_v2_000010200, FRAEX38873_v2_000051870
Followed by: step 2

(2) Ent-kaurene synthase
ent-copalyl diphosphate [plastid stroma] => PPi [chloroplast] + ent-kaur-16-ene [plastid stroma]
Catalyst: FRAEX38873_v2_000000420 [chloroplast], ent-kaurene synthase activity (EC 4.2.3.19)
Where:
  ent-kaur-16-ene = ent-kaurene

Participating genes (7): FRAEX38873_v2_000000420, FRAEX38873_v2_000010200, FRAEX38873_v2_000027270, FRAEX38873_v2_000051870, FRAEX38873_v2_000179140, FRAEX38873_v2_000303260, FRAEX38873_v2_000333420

These steps make up the pathway: Ent-kaurene biosynthesis
Plant Reactome R-FEX-1119348; GO: ent-kaurene biosynthetic process (GO:0033332)

Part of: Secondary metabolism